Protoporphyrin-IX biosynthesis in Planifilum fimeticola

Class: Porphyrin-containing compound metabolism. Proteins placed by automatic annotation (unreviewed entries).

Sub-pathway: 5-aminolevulinate from L-glutamyl-tRNA(Glu)
Step 1 of 2: glutamyl-tRNA reductase (EC 1.2.1.70). Genes: hemA (CLV97_1244, A0A2T0LBY5)
  (S)-4-amino-5-oxopentanoate + tRNA(Glu) + NADP(+) = L-glutamyl-tRNA(Glu) + NADPH + H(+) [RHEA:12344]
Step 2 of 2: glutamate-1-semialdehyde 2,1-aminomutase (EC 5.4.3.8). Genes: hemL (CLV97_12411, A0A2T0LC00), hemL (CLV97_111100, A0A2T0LF22)
  (S)-4-amino-5-oxopentanoate = 5-aminolevulinate [RHEA:14265]

Sub-pathway: coproporphyrinogen-III from 5-aminolevulinate
Step 1 of 4: porphobilinogen synthase (EC 4.2.1.24). Genes: CLV97_1249 (A0A2T0LCH9)
  2 5-aminolevulinate = porphobilinogen + 2 H2O + H(+) [RHEA:24064]
